A KEGG organism pathway
Organism: Pseudoalteromonas sp. MT33b (Prokaryotes > Bacteria > other Gammaproteobacteria > Pseudoalteromonas)
Projected from a reference pathway through KEGG orthologs, so not all of it need apply to this organism.
Only part of this genome's gene assignments is listed here.

Genes:
  ligA (H3302_05705): NAD-dependent DNA ligase LigA [K01972; EC 6.5.1.2]
  polA (H3302_01825): DNA polymerase I [K02335; EC 2.7.7.7]
  uvrD (H3302_00710): ATP-dependent DNA helicase UvrD/PcrA/SRS2 [K03657; EC 5.6.2.4]
  uvrA (H3302_13975): excinuclease ABC subunit A [K03701]
  uvrB (H3302_05915): excinuclease ABC subunit B [K03702]
  uvrC (H3302_06335): excinuclease ABC subunit C [K03703]
  mfd (H3302_09025): transcription-repair coupling factor (superfamily II helicase) [K03723; EC 5.6.2.4]

This pathway is Nucleotide excision repair - Pseudoalteromonas sp. MT33b.
KEGG pathway psmb03420
Class: Genetic Information Processing > Replication and repair

Nucleotide excision repair (NER) is a mechanism to recognize and repair bulky DNA damage caused by compounds, environmental carcinogens, and exposure to UV-light. In humans hereditary defects in the NER pathway are linked to at least three diseases: xeroderma pigmentosum (XP), Cockayne syndrome (CS), and trichothiodystrophy (TTD). The repair of damaged DNA involves at least 30 polypeptides within two different sub-pathways of NER known as transcription-coupled repair (TCR-NER) and global genome repair (GGR-NER). TCR refers to the expedited repair of lesions located in the actively transcribed strand of genes by RNA polymerase II (RNAP II). In GGR-NER the first step of damage recognition involves XPC-hHR23B complex together with XPE complex (in prokaryotes, uvrAB complex). The following steps of GGR-NER and TCR-NER are similar.
